93222.14 (emmamglass/ProbioticsAndWomensHealth): Synthesis and degradation of ketone bodies
Organism: Pandoraea sputorum
3 reactions and 9 genes.
The model file names no subsystems; reactions are grouped by the subsystem or pathway that their identifiers have in BiGG, VMH, KEGG or MetaCyc, so a group may be only a fragment of its pathway.
Identifiers like pspu:NA29_11410 are KEGG genes, often of other species, which seem to stand in for this genome's matching genes.

1. 3-Hydroxybutanoate:Nad+ Oxidoreductase, Glyoxysome, EC 1.1.1.30
   (R)-3-Hydroxybutanoate + NAD <-> NADH + H+ + Acetoacetate  (cytosol)
   Genes: pspu:NA29_11410 or fha:CDV26_10570 or pspu:NA29_13530 or pspu:NA29_01780

2. Succinyl-Coa:Acetoacetate Coa-Transferase, EC 2.8.3.5
   Acetoacetate + Succinyl-CoA <-> Succinate + Acetoacetyl-CoA  (cytosol)
   Genes: pspu:NA29_13525 or pspu:NA29_13520 or bfv:C628_06315

3. Hydroxymethylglutaryl Coenzyme A Lyase, EC 4.1.3.4
   HMG-CoA -> Acetyl-CoA + Acetoacetate  (cytosol)
   Genes: pspu:NA29_06230 or pspu:NA29_08265